Pathway: Pantothenate and CoA biosynthesis - Spiroplasma eriocheiris
KEGG pathway seri00770
Organism: Spiroplasma eriocheiris (Prokaryotes > Bacteria > Mycoplasmatota > Spiroplasma)
The steps and any description are KEGG's general ones. This genome's genes are matched to them by orthology.
Class: Metabolism > Metabolism of cofactors and vitamins

Coenzyme A biosynthesis, pantothenate => CoA (module M00120, complete in this genome):
Step 1: Pantothenate => D-4'-Phosphopantothenate. ATP + Pantothenate <=> ADP + D-4'-Phosphopantothenate (R03018, EC 2.7.1.33). Catalysed by type III pantothenate kinase: SERIO_v1c07940.
Step 2: D-4'-Phosphopantothenate => (R)-4'-Phosphopantothenoyl-L-cysteine. CTP + D-4'-Phosphopantothenate + L-Cysteine <=> CMP + Diphosphate + (R)-4'-Phosphopantothenoyl-L-cysteine (R04231, EC 6.3.2.5). Catalysed by phosphopantothenoylcysteine decarboxylase / phosphopantothenate---cysteine ligase: dfp (SERIO_v1c07950).
Step 3: (R)-4'-Phosphopantothenoyl-L-cysteine => Pantetheine 4'-phosphate. (R)-4'-Phosphopantothenoyl-L-cysteine <=> Pantetheine 4'-phosphate + CO2 (R03269, EC 4.1.1.36). Catalysed by phosphopantothenoylcysteine decarboxylase / phosphopantothenate---cysteine ligase: dfp.
Step 4: Pantetheine 4'-phosphate <=> Dephospho-CoA. ATP + Pantetheine 4'-phosphate <=> Diphosphate + Dephospho-CoA (R03035, EC 2.7.7.3). Catalysed by pantetheine-phosphate adenylyltransferase: coaD (SERIO_v1c02670).
Step 5: Dephospho-CoA => CoA. ATP + Dephospho-CoA <=> ADP + CoA (R00130, EC 2.7.1.24). Catalysed by dephospho-CoA kinase: coaE (SERIO_v1c09660).

Further reactions:
  CoA + Apo-[acyl-carrier protein] => Acyl-carrier protein + Adenosine 3',5'-bisphosphate. CoA + Apo-[acyl-carrier protein] <=> Adenosine 3',5'-bisphosphate + Acyl-carrier protein (R01625, EC 2.7.8.7). Catalysed by holo-[acyl-carrier protein] synthase: acpS (SERIO_v1c07450).
  Pyruvate => (S)-2-Acetolactate. (S)-2-Acetolactate + CO2 <=> 2 Pyruvate (R00226, EC 2.2.1.6). Catalysed by acetolactate synthase I/II/III large subunit: SERIO_v1c12110.
  Pantetheine => Pantetheine 4'-phosphate. ATP + Pantetheine <=> ADP + Pantetheine 4'-phosphate (R02971, EC 2.7.1.33). Catalysed by type III pantothenate kinase: SERIO_v1c07940.
  N-((R)-Pantothenoyl)-L-cysteine => (R)-4'-Phosphopantothenoyl-L-cysteine. ATP + N-((R)-Pantothenoyl)-L-cysteine <=> ADP + (R)-4'-Phosphopantothenoyl-L-cysteine (R04391, EC 2.7.1.33). Catalysed by type III pantothenate kinase: SERIO_v1c07940.

Modules complete in this genome:
  Coenzyme A biosynthesis, pantothenate => CoA (M00120)
